Organism: Dioscorea dumetorum
Source: MapMan bin assignment (PLAZA 5.0)

Genes assigned to this bin (3):
- DDU396G0011
- DDU693G0259
- DDU693G0456

MapMan bin: Protein homeostasis > autophagy > nucleation complexes > auxiliary ATG6-stability component TRAF1
Identifier: 19.3.2.3
Parent bin: Protein homeostasis > autophagy > nucleation complexes
